pyruvate fermentation to (S)-acetoin in Paragemmobacter aquarius
Subsystem of Gemmobacter-aquarius (paromita98/RECONSTRUCTION-OF-GENOME-SCALE-METABOLIC-MODEL), a genome-scale metabolic model of Paragemmobacter aquarius. It holds 8 reactions and 1 gene.

1. Acetoin:NAD+ oxidoreductase (rxn01685_c0), EC 1.1.1.304
   NAD + ACTN ⇌ H+ + NADH + DTYL  (cytosol)
   KEGG R02343; MetaNetX MNXR107452

2. pyruvate:pyruvate acetaldehydetransferase (decarboxylating) (rxn00003_c0), EC 2.2.1.6, 4.1.3.18
   H+ + 2 Pyruvate → CO2 + ALCTT  (cytosol)
   Genes: NZ_CP028918_1_1939877_1941601
   KEGG R00006; MetaNetX MNXR106335

3. 2-Acetolactate pyruvate-lyase (carboxylating) (rxn02185_c0), EC 2.2.1.6, 4.1.3.18
   ALCTT + TPP ⇌ Pyruvate + 2-Hydroxyethyl-ThPP  (cytosol)
   Genes: NZ_CP028918_1_1939877_1941601
   KEGG R03050; MetaNetX MNXR107912

4. pyruvate:thiamin diphosphate acetaldehydetransferase (decarboxylating) (rxn00011_c0), EC 2.2.1.6, 4.1.3.18
   H+ + Pyruvate + TPP → CO2 + 2-Hydroxyethyl-ThPP  (cytosol)
   Genes: NZ_CP028918_1_1939877_1941601
   KEGG R00014; MetaNetX MNXR102428

5. (S)-2-Aceto-2-hydroxybutanoate pyruvate-lyase (carboxylating) (rxn03194_c0), EC 2.2.1.6, 4.1.3.18
   2-Hydroxyethyl-ThPP + 2-Oxobutyrate ⇌ TPP + 2-Aceto-2-hydroxybutanoate  (cytosol)
   Genes: NZ_CP028918_1_1939877_1941601

6. (S)-2-Acetolactate pyruvate-lyase (carboxylating) (rxn15491_c0), EC 2.2.1.6, 4.1.3.18
   TPP + (2S)-2-hydroxy-2-methyl-3-oxobutanoate ⇌ Pyruvate + 2-Hydroxyethyl-ThPP  (cytosol)
   Genes: NZ_CP028918_1_1939877_1941601

7. pyruvate:2-oxobutanoate acetaldehydetransferase (decarboxylating) (rxn08043_c0), EC 2.2.1.6, 4.1.3.18
   H+ + Pyruvate + 2-Oxobutyrate → CO2 + 2-Aceto-2-hydroxybutanoate  (cytosol)
   Genes: NZ_CP028918_1_1939877_1941601

8. pyruvate:pyruvate acetaldehydetransferase (decarboxylating) (rxn15021_c0), EC 2.2.1.6, 4.1.3.18
   H+ + 2 Pyruvate → CO2 + (2S)-2-hydroxy-2-methyl-3-oxobutanoate  (cytosol)
   Genes: NZ_CP028918_1_1939877_1941601